Organism: Alkalispirochaeta americana. Proteins placed by automatic annotation (unreviewed entries).

Sub-pathway: L-methionine from S-methyl-5-thio-alpha-D-ribose 1-phosphate
Step 1 of 6: S-methyl-5-thioribose-1-phosphate isomerase (EC 5.3.1.23). Genes: mtnA (SAMN05920897_104136, A0A1N6QEK6)
  5-(methylsulfanyl)-alpha-D-ribose 1-phosphate = 5-(methylsulfanyl)-D-ribulose 1-phosphate [RHEA:19989]

Pathway: L-methionine biosynthesis via salvage pathway (amino-acid biosynthesis) in Alkalispirochaeta americana.
